EMBL GEMs Moheibacter sediminis CGMCC 1 12708: Sterol Biosynthesis
Organism: Moheibacter sediminis CGMCC 1 12708
3 reactions and 1 gene.
The model file names no subsystems; reactions are grouped by the subsystem or pathway that their identifiers have in BiGG, VMH, KEGG or MetaCyc, so a group may be only a fragment of its pathway.

1. Mevalonate kinase  atp, EC 2.7.1.36
   ATP + R Mevalonate => ADP + H+ + R 5 Phosphomevalonate  (cytosol)

2. Phosphomevalonate kinase, EC 2.7.4.2
   ATP + R 5 Phosphomevalonate => ADP + R 5 Diphosphomevalonate  (cytosol)

3. Diphosphomevalonate decarboxylase, EC 4.1.1.33
   ATP + R 5 Diphosphomevalonate => ADP + CO2 + Isopentenyl diphosphate + Phosphate  (cytosol)
   Genes: WP_084018834.1